Lipid IV(A) biosynthesis in Trinickia symbiotica

Class: Glycolipid biosynthesis. Proteins placed by automatic annotation (unreviewed entries).

Sub-pathway: lipid IV(A) from (3R)-3-hydroxytetradecanoyl-[acyl-carrier-protein] and UDP-N-acetyl-alpha-D-glucosamine
Step 1 of 6: acyl-[acyl-carrier-protein]--UDP-N-acetylglucosamine O-acyltransferase (EC 2.3.1.129). Genes: lpxA (C0Z20_18845, A0A2N7X0M4)
  a (3R)-hydroxyacyl-[ACP] + UDP-N-acetyl-alpha-D-glucosamine = a UDP-3-O-[(3R)-3-hydroxyacyl]-N-acetyl-alpha-D-glucosamine + holo-[ACP] [RHEA:67812]
Step 2 of 6: UDP-3-O-acyl-N-acetylglucosamine deacetylase (EC 3.5.1.108). Genes: lpxC (C0Z20_29665, A0A2N7WM23)
  a UDP-3-O-[(3R)-3-hydroxyacyl]-N-acetyl-alpha-D-glucosamine + H2O = a UDP-3-O-[(3R)-3-hydroxyacyl]-alpha-D-glucosamine + acetate [RHEA:67816]
Step 4 of 6: UDP-2,3-diacylglucosamine diphosphatase (EC 3.6.1.54). Genes: lpxH (C0Z20_30230, A0A2N7WL15)
  UDP-2-N,3-O-bis[(3R)-3-hydroxytetradecanoyl]-alpha-D-glucosamine + H2O = 2-N,3-O-bis[(3R)-3-hydroxytetradecanoyl]-alpha-D-glucosaminyl 1-phosphate + UMP + 2 H(+) [RHEA:25213]
Step 6 of 6: tetraacyldisaccharide 4'-kinase (EC 2.7.1.130). Genes: lpxK (C0Z20_25380, A0A2N7WTK9)
  a lipid A disaccharide + ATP = a lipid IVA + ADP + H(+) [RHEA:67840]
